Organism: Natrialba chahannaoensis JCM 10990. Proteins placed by automatic annotation (unreviewed entries).

Sub-pathway: UMP from uracil
Step 1 of 1: uracil phosphoribosyltransferase (EC 2.4.2.9). Genes: upp (C482_05301, M0AWC1)
  UMP + diphosphate = 5-phospho-alpha-D-ribose 1-diphosphate + uracil [RHEA:13017]

Sub-pathway: UMP from uridine
Step 1 of 1: uridine/cytidine kinase (EC 2.7.1.48). Genes: C482_06527 (M0ASK1)
  cytidine + ATP = CMP + ADP + H(+) [RHEA:24674]
  uridine + ATP = UMP + ADP + H(+) [RHEA:16825]

Pathway: UMP biosynthesis via salvage pathway (pyrimidine metabolism) in Natrialba chahannaoensis JCM 10990.
